MapMan bin: Lipid metabolism > galactolipid and sulfolipid synthesis > UDP-sulfoquinovose:DAG sulfoquinovosyltransferase
Species: Ostreococcus lucimarinus
Database: MapMan bin assignment (Mercator4 X4, Ensembl Plants 39)
Identifier: 5.3.6
Parent bin: Lipid metabolism > galactolipid and sulfolipid synthesis

Genes assigned to this bin (3):
- OSTLU_43286 (hypothetical protein)
- OSTLU_37583 (predicted protein)
- OSTLU_43238 (hypothetical protein)
